Organism: Citrullus lanatus

Inferred computationally, by protein orthology, from the curated rice pathway; names of forms and residue numbers follow that pathway's proteins.

Steps in order:

Step 1: glutathione peroxidase
Reaction: H2O2 + 2 GSH => GSSG + 2 H2O
Compartment: cytosol
Catalyst: Glutathione peroxidase., glutathione peroxidase activity (EC 1.11.1.9)
Where:
  GSH = glutathionate(1-)
  GSSG = glutathione disulfide(2-)
  Glutathione peroxidase. = any of Cla014745, Cla021039, Cla011457, Cla010856
Leads to: step 2

Step 2: Glutathione-disulfide reductase
Reaction: GSSG + NADPH + H+ => 2 GSH + NADP+
Compartment: cytosol
Catalyst: Glutathione-disulfide reductase., glutathione-disulfide reductase (NADPH) activity (EC 1.8.1.7)
Where:
  Glutathione-disulfide reductase. = any of Cla021430, Cla014814
Leads to: step 1

Members (6): Cla010856, Cla011457, Cla014745, Cla014814, Cla021039, Cla021430

These steps make up the pathway: Glutathione redox reactions I
Plant Reactome R-CLA-1119437

Part of: Cofactor biosyntheses